Organism: Brachybacterium faecium DSM 4810. Proteins placed by automatic annotation (unreviewed entries).

Member: thymidylate synthase (EC 2.1.1.45). Genes: thyA (Bfae_29370, C7MA28)
  dUMP + (6R)-5,10-methylene-5,6,7,8-tetrahydrofolate = 7,8-dihydrofolate + dTMP [RHEA:12104]

Pathway: dTTP biosynthesis (pyrimidine metabolism) in Brachybacterium faecium DSM 4810.
